# Xylene degradation - Hyphomonadaceae bacterium UKL13-1
KEGG pathway hbc00622
Organism: Hyphomonadaceae bacterium UKL13-1 (Prokaryotes > Bacteria > Alphaproteobacteria > unclassified Hyphomonadaceae)
Projected from a reference pathway through KEGG orthologs, so not all of it need apply to this organism.
Class: Metabolism > Xenobiotics biodegradation and metabolism

Reactions
* 4-Methylbenzyl alcohol => p-Tolualdehyde. 4-Methylbenzyl alcohol + NAD+ <=> p-Tolualdehyde + NADH + H+ (R05282, EC 1.1.1.90). Catalysed by aryl-alcohol dehydrogenase: AEM38_03230.
* 2-Methylbenzyl alcohol => 2-Methylbenzaldehyde. 2-Methylbenzyl alcohol + NAD+ <=> 2-Methylbenzaldehyde + NADH + H+ (R05348, EC 1.1.1.90). Catalysed by aryl-alcohol dehydrogenase: AEM38_03230.
* 3-Methylbenzyl alcohol => 3-Methylbenzaldehyde. 3-Methylbenzyl alcohol + NAD+ <=> 3-Methylbenzaldehyde + NADH + H+ (R05347, EC 1.1.1.90). Catalysed by aryl-alcohol dehydrogenase: AEM38_03230.
* 2-Hydroxy-2,4-pentadienoate => 4-Hydroxy-2-oxopentanoate. 2-Hydroxy-2,4-pentadienoate + H2O <=> 4-Hydroxy-2-oxopentanoate (R02601, EC 4.2.1.80). Catalysed by 2-keto-4-pentenoate hydratase: AEM38_01625.
* 2-Hydroxy-5-methyl-cis,cis-muconate <=> 2-Oxo-5-methyl-cis-muconate (R05389, EC 5.3.2.6). Catalysed by 4-oxalocrotonate tautomerase: AEM38_09090.
